One subsystem of Gut microbiome atlas model msp_1273, a genome-scale metabolic model of unclassified Bacteroidales (metagenomic species pangenome msp_1273): 54 reactions.
The model file names no subsystems; reactions are grouped by the subsystem or pathway that their identifiers have in BiGG, VMH, KEGG or MetaCyc, so a group may be only a fragment of its pathway.

- H2O + ATP -> PPi + AMP in the cytosol. ATP pyrophosphohydrolase (EC 3.6.1.8), no gene assigned.
- ATP -> PPi + cAMP in the cytosol. ATP pyrophosphate-lyase (cyclizing) (EC 4.6.1.1), no gene assigned.
- ATP + AMP <-> 2 ADP in the cytosol. ATP:AMP phosphotransferase (EC 2.7.4.3), no gene assigned.
- H2O + AMP -> Phosphate + H+ + Adenosine in the cytosol. Adenosine 5'-monophosphate phosphohydrolase (EC 3.1.3.5, 3.1.3.5), no gene assigned.
- ATP + Adenosine -> ADP + AMP in the cytosol. ATP:adenosine 5'-phosphotransferase (EC 2.7.1.20, 2.7.1.74), no gene assigned.
- H2O + H+ + Adenosine -> NH3 + Inosine in the cytosol. Adenosine aminohydrolase (EC 3.5.4.4), no gene assigned.
- Phosphate + H+ + Inosine <-> HYXN + Ribose 1-phosphate in the cytosol. inosine:orthophosphate ribosyltransferase (EC 2.4.2.1, 2.4.2.15), no gene assigned.
- PRPP + HYXN -> PPi + IMP in the cytosol. IMP:pyrophosphate phosphoribosyltransferase (EC 2.4.2.8), no gene assigned.
- H2O + IMP -> Phosphate + H+ + Inosine in the cytosol. Inosine 5'-monophosphate phosphohydrolase (EC 3.1.3.5, 3.1.3.5), no gene assigned.
- H2O + NAD + IMP <-> NADH + H+ + XMP in the cytosol. IMP:NAD+ oxidoreductase (EC 1.1.1.205), no gene assigned.
- ATP + NH3 + XMP <-> PPi + AMP + H+ + GMP in the cytosol. Xanthosine-5'-phosphate:ammonia ligase (AMP-forming) (EC 6.3.4.1, 6.3.5.2), no gene assigned.
- ATP + GMP <-> ADP + GDP in the cytosol. ATP:(d)GMP phosphotransferase (EC 2.7.4.8), no gene assigned.
- H2O + GMP -> Phosphate + H+ + Guanosine in the cytosol. Guanosine 5'-monophosphate phosphohydrolase (EC 3.1.3.5, 3.1.3.5), no gene assigned.
- Phosphate + H+ + Guanosine <-> Guanine + Ribose 1-phosphate in the cytosol. guanosine:orthophosphate ribosyltransferase (EC 2.4.2.1, 2.4.2.15), no gene assigned.
- PRPP + Guanine -> PPi + GMP in the cytosol. GMP:pyrophosphate phosphoribosyltransferase (EC 2.4.2.7, 2.4.2.8, 2.4.2.22), no gene assigned.
- H2O + H+ + Guanine -> NH3 + XAN in the cytosol. Guanine aminohydrolase (EC 3.5.4.3), no gene assigned.
- H2O + NAD + HYXN <-> NADH + H+ + XAN in the cytosol. Xanthine:NAD+ oxidoreductase (EC 1.17.1.4, 1.1.1.204), no gene assigned.
- H2O + NAD + XAN -> NADH + H+ + Urate in the cytosol. xanthine:NAD+ oxidoreductase (EC 1.17.1.4, 1.1.1.204), no gene assigned.
- PRPP + XAN -> PPi + XMP in the cytosol. XMP:pyrophosphate phosphoribosyltransferase (EC 2.4.2.22, 2.4.2.8), no gene assigned.
- H2O + ATP + L-Glutamine + XMP -> PPi + AMP + L-Glutamate + H+ + GMP in the cytosol. Xanthosine-5'-phosphate:L-glutamine amido-ligase (AMP-forming) (EC 6.3.5.2), no gene assigned.
- H2O + XMP -> Phosphate + H+ + Xanthosine in the cytosol. Xanthosine 5'-phosphate phosphohydrolase (EC 3.1.3.5, 3.1.3.5), no gene assigned.
- Phosphate + H+ + Xanthosine <-> XAN + Ribose 1-phosphate in the cytosol. Xanthosine:orthophosphate ribosyltransferase (EC 2.4.2.1), no gene assigned.
- Phosphate + H+ + Adenosine <-> Adenine + Ribose 1-phosphate in the cytosol. Adenosine:orthophosphate ribosyltransferase (EC 2.4.2.1), no gene assigned.
- PRPP + Adenine -> PPi + AMP in the cytosol. AMP:pyrophosphate phosphoribosyltransferase (EC 2.4.2.7, 2.4.2.8), no gene assigned.
- Phosphate + H+ + Deoxyadenosine <-> Adenine + deoxyribose-1-phosphate in the cytosol. Deoxyadenosine:orthophosphate ribosyltransferase (EC 2.4.2.1, 2.4.2.4), no gene assigned.
- Phosphate + H+ + Deoxyguanosine <-> Guanine + deoxyribose-1-phosphate in the cytosol. Deoxyguanosine:orthophosphate ribosyltransferase (EC 2.4.2.1, 2.4.2.4), no gene assigned.
- Phosphate + H+ + Deoxyinosine <-> HYXN + deoxyribose-1-phosphate in the cytosol. Deoxyinosine:orthophosphate ribosyltransferase (EC 2.4.2.1, 2.4.2.4), no gene assigned.
- H2O + AppppA -> ATP + AMP in the cytosol. P1,P4-Bis(5'-adenosyl) tetraphosphate nucleotidohydrolase (EC 3.6.1.17), no gene assigned.
- ATP + GDP <-> ADP + GTP in the cytosol. ATP:nucleoside-diphosphate phosphatransferase (EC 2.7.4.6), no gene assigned.
- ATP + NDP <-> ADP + NTP in the cytosol. ATP:nucleoside-diphosphate phosphatransferase (EC 2.7.4.6), no gene assigned.
- H2O + GTP -> PPi + GMP in the cytosol. Guanosine 5'-triphosphate pyrophosphohydrolase (EC 3.6.1.8, 3.6.1.19), no gene assigned.
- ATP + GTP -> AMP + Guanosine 5'-triphosphate,3'-diphosphate in the cytosol. ATP:GTP 3'-pyrophosphotransferase (EC 2.7.6.5), no gene assigned.
- GTP -> PPi + cGMP in the cytosol. GTP pyrophosphate-lyase (cyclizing) (EC 4.6.1.1, 4.6.1.2), no gene assigned.
- H2O + 3-phosphoadenylylsulfate -> Adenosine 3-5-bisphosphate + Sulfate + H+ in the cytosol. 3'-Phosphoadenylylsulfate nucleotidohydrolase (EC 3.6.1.9, 3.6.2.2), no gene assigned.
- ATP + IDP <-> ADP + ITP in the cytosol. ATP:nucleoside-diphosphate phosphatransferase (EC 2.7.4.6), no gene assigned.
- H2O + ITP -> PPi + IMP in the cytosol. Inosine 5'-triphosphate pyrophosphohydrolase (EC 3.6.1.8, 3.6.1.19), no gene assigned.
- H2O + L-Glutamine + PRPP -> PPi + L-Glutamate + 5-Phosphoribosylamine in the cytosol. 5-Phosphoribosylamine:pyrophosphate phosphoribosyltransferase (EC 2.4.2.14), no gene assigned.
- ATP + Glycine + 5-Phosphoribosylamine -> ADP + Phosphate + H+ + GAR in the cytosol. 5-Phospho-D-ribosylamine:glycine ligase (ADP-forming) (EC 6.3.4.13), no gene assigned.
- ATP + dGDP <-> ADP + dGTP in the cytosol. ATP:nucleoside-diphosphate phosphatransferase (EC 2.7.4.6), no gene assigned.
- H2O + dGTP -> PPi + dGMP in the cytosol. 2'-Deoxyguanosine 5'-triphosphate pyrophosphohydrolase (EC 3.6.1.19), no gene assigned.
- H2O + dGMP -> Phosphate + H+ + Deoxyguanosine in the cytosol. 2'-Deoxyguanosine 5'-monophosphate phosphohydrolase (EC 3.1.3.5, 3.1.3.5), no gene assigned.
- H+ + Deoxyguanosine + Triphosphate -> H2O + dGTP in the cytosol. dGTP triphosphohydrolase (EC 3.1.5.1), no gene assigned.
- H2O + H+ + Deoxyadenosine -> NH3 + Deoxyinosine in the cytosol. Deoxyadenosine aminohydrolase (EC 3.5.4.4), no gene assigned.
- H2O + XTP -> PPi + XMP in the cytosol. XTP pyrophosphohydrolase (EC 3.6.1.19), no gene assigned.
- ATP + dIDP <-> ADP + dITP in the cytosol. ATP:nucleoside-diphosphate phosphatransferase (EC 2.7.4.6), no gene assigned.
- H2O + dITP -> PPi + dIMP in the cytosol. 2'-Deoxyinosine-5'-triphosphate pyrophosphohydrolase (EC 3.6.1.19), no gene assigned.
- H2O + 2',3'-Cyclic AMP -> 3'-AMP in the cytosol. 2',3'-Cyclic AMP 3'-nucleotidohydrolase (EC 3.1.4.16), no gene assigned.
- H2O + 3'-AMP -> Phosphate + H+ + Adenosine in the cytosol. 3'-Adenosine monophosphate phosphohydrolase (EC 3.1.3.6), no gene assigned.
- PRPP + 5-Amino-4-imidazolecarboxyamide -> PPi + AICAR in the cytosol. 1-(5'-Phosphoribosyl)-5-amino-4-imidazolecarboxamide:pyrophosphate (EC 2.4.2.7), no gene assigned.
- H2O + ATP + L-Glutamine + N-Formyl-GAR -> ADP + Phosphate + L-Glutamate + H+ + 5'-Phosphoribosylformylglycinamidine in the cytosol. 5'-Phosphoribosylformylglycinamide:L-glutamine amido-ligase (EC 6.3.5.3), no gene assigned.
- ATP + 5'-Phosphoribosylformylglycinamidine <-> ADP + Phosphate + H+ + AIR in the cytosol. 2-(Formamido)-N1-(5-phosphoribosyl)acetamidine cyclo-ligase (EC 6.3.3.1), no gene assigned.
- H2O + 2',3'-Cyclic GMP -> Gp in the cytosol. 2',3'-Cyclic GMP 3'-nucleotidohydrolase (EC 3.1.4.16), no gene assigned.
- H2O + Gp -> Phosphate + H+ + Guanosine in the cytosol. Guanosine 3'-phosphate phosphohydrolase (EC 3.1.3.6), no gene assigned.
- GTP + trdrd -> H2O + dGTP + trdox in the cytosol. Ribonucleotide reductase: GTP (EC 1.17.4.2), no gene assigned.

Subsystem: Purine metabolism